Serine biosynthesis in Prodigiosinella LS101

Genome GCF_030388725.1 (Gammaproteobacteria); 4 of 4 orthologous groups present.

- SerA, Phosphoglycerate dehydrogenase (COG0111; EC 1.1.1.95): PCO85_RS05905 (WP_290181959.1, 326 aa), PCO85_RS13590 (WP_290179522.1, 308 aa), PCO85_RS15165 (WP_290179834.1, 378 aa), PCO85_RS19795 (WP_290180631.1, 410 aa), PCO85_RS20055 (WP_290180671.1, 308 aa)
- SerC, Phosphoserine aminotransferase (COG1932; EC 2.6.1.52): PCO85_RS00655 (WP_290181174.1, 376 aa), PCO85_RS09195 (WP_290182558.1, 361 aa)
- SerB, Phosphoserine phosphatase (COG0560; EC 3.1.3.3): PCO85_RS02590 (WP_290181456.1, 325 aa), PCO85_RS11415 (WP_290182996.1, 227 aa)
- GlyA, Glycine/serine hydroxymethyltransferase (COG0112; EC 2.1.2.1): PCO85_RS16585 (WP_290180122.1, 417 aa)
